Chromatin organisation > post-translational histone modification > histone arginine methylation > TDRD3-TOP3B methyl-arginine reader complex > reader component TDRD3
Spirodela polyrhiza, MapMan bin assignment (PLAZA 5.0)

Identifier: 12.3.4.3.1
Parent bin: Chromatin organisation > post-translational histone modification > histone arginine methylation > TDRD3-TOP3B methyl-arginine reader complex

Genes assigned to this bin (1):
- Spipo14G0003000
